A KEGG organism pathway
Organism: Yoonia algicola (Prokaryotes > Bacteria > Alphaproteobacteria > Yoonia)
Derived from the reference map by orthology, which does not show that the pathway is active here.
Only part of this genome's gene assignments is listed here.

## Reactions
D-Xylulose <=> D-Xylulose 5-phosphate. ATP + D-Xylulose <=> ADP + D-Xylulose 5-phosphate (R01639, EC 2.7.1.17). Catalysed by xylulokinase: xylB (AABB28_02570).
D-Xylose <=> D-Xylulose (R01432, EC 5.3.1.5). Catalysed by xylose isomerase: xylA (AABB28_02575).
D-Ribulose 5-phosphate <=> D-Xylulose 5-phosphate (R01529, EC 5.1.3.1). Catalysed by ribulose-phosphate 3-epimerase: rpe (AABB28_17225).
D-Ribitol 5-phosphate <=> D-Ribulose 5-phosphate. D-Ribitol 5-phosphate + NADP+ <=> D-Ribulose 5-phosphate + NADPH + H+ (R01525, EC 1.1.1.405). Catalysed by ribitol-5-phosphate 2-dehydrogenase (NADP+): AABB28_18430.

This pathway is Pentose and glucuronate interconversions - Yoonia algicola.
KEGG pathway yag00040
Class: Metabolism > Carbohydrate metabolism
